Citrate cycle (TCA cycle) - Nocardia tengchongensis
KEGG pathway ntc00020
Organism: Nocardia tengchongensis (Prokaryotes > Bacteria > Actinomycetota > Nocardia)
Genes are placed on KEGG's reference pathway by orthology. The organism may not use every step.
Class: Metabolism > Carbohydrate metabolism

Citrate cycle (TCA cycle, Krebs cycle) (module M00009, complete in this genome)
(1) Acetyl-CoA + Oxaloacetate <=> Citrate. Citrate + CoA <=> Acetyl-CoA + H2O + Oxaloacetate (R00351, EC 2.3.3.1). Catalysed by citrate synthase: KHQ06_02755, KHQ06_02770, KHQ06_36285.
(2) Citrate <=> Isocitrate. Citrate <=> cis-Aconitate + H2O (R01325, EC 4.2.1.3). Catalysed by aconitate hydratase: acnA (KHQ06_27030). Then: Isocitrate <=> cis-Aconitate + H2O (R01900, EC 4.2.1.3). Catalysed by aconitate hydratase: acnA. Alternatively: Citrate <=> Isocitrate (R01324, EC 4.2.1.3). Catalysed by aconitate hydratase: acnA.
(3) Isocitrate => 2-Oxoglutarate. Isocitrate + NADP+ <=> Oxalosuccinate + NADPH + H+ (R01899, EC 1.1.1.42). Catalysed by isocitrate dehydrogenase: KHQ06_00925. Then: Oxalosuccinate <=> 2-Oxoglutarate + CO2 (R00268, EC 1.1.1.42). Catalysed by isocitrate dehydrogenase: KHQ06_00925. Alternatively: Isocitrate + NADP+ <=> 2-Oxoglutarate + CO2 + NADPH + H+ (R00267, EC 1.1.1.42). Catalysed by isocitrate dehydrogenase: KHQ06_00925.
(4) 2-Oxoglutarate + Enzyme N6-(lipoyl)lysine => [Dihydrolipoyllysine-residue succinyltransferase] S-succinyldihydrolipoyllysine. Reaction R00621 then R03316 or R01700. No gene is listed for this step.
(5) [Dihydrolipoyllysine-residue succinyltransferase] S-succinyldihydrolipoyllysine <=> Succinyl-CoA + Enzyme N6-(dihydrolipoyl)lysine. Reaction R02570. No gene is listed for this step.
(6) Enzyme N6-(dihydrolipoyl)lysine <=> Enzyme N6-(lipoyl)lysine. Enzyme N6-(dihydrolipoyl)lysine + NAD+ <=> Enzyme N6-(lipoyl)lysine + NADH + H+ (R07618, EC 1.8.1.4). Catalysed by dihydrolipoyl dehydrogenase: lpdA (KHQ06_03760), lpdA (KHQ06_16515).
  Alternative to steps 4-5: 2-Oxoglutarate <=> Succinyl-CoA. 2 Reduced ferredoxin + Succinyl-CoA + CO2 + 2 H+ <=> 2 Oxidized ferredoxin + 2-Oxoglutarate + CoA (R01197, EC 1.2.7.11, 1.2.7.3). Catalysed by 2-oxoglutarate/2-oxoacid ferredoxin oxidoreductase subunit alpha: KHQ06_28800; 2-oxoglutarate/2-oxoacid ferredoxin oxidoreductase subunit beta: KHQ06_28795.
(7) Succinyl-CoA <=> Succinate. ATP + Succinate + CoA <=> ADP + Orthophosphate + Succinyl-CoA (R00405, EC 6.2.1.5). Catalysed by succinyl-CoA synthetase alpha subunit: sucD (KHQ06_10310); succinyl-CoA synthetase beta subunit: sucC (KHQ06_10305).
(8) Succinate <=> Fumarate. Quinone + Succinate <=> Hydroquinone + Fumarate (R02164, EC 1.3.5.1). Catalysed by succinate dehydrogenase flavoprotein subunit: KHQ06_00765, KHQ06_05465, KHQ06_13685; succinate dehydrogenase iron-sulfur subunit: KHQ06_00770, KHQ06_05470; succinate dehydrogenase cytochrome b subunit: sdhC (KHQ06_00755); succinate dehydrogenase membrane anchor subunit: KHQ06_00760.
(9) Fumarate <=> (S)-Malate. (S)-Malate <=> Fumarate + H2O (R01082, EC 4.2.1.2). Catalysed by fumarate hydratase, class II: KHQ06_11820.
(10) (S)-Malate => Oxaloacetate. (S)-Malate + NAD+ <=> Oxaloacetate + NADH + H+ (R00342, EC 1.1.1.37). Catalysed by malate dehydrogenase: KHQ06_28850. Alternatively: (S)-Malate + Quinone <=> Oxaloacetate + Hydroquinone (R00361, EC 1.1.5.4). Catalysed by malate dehydrogenase (quinone): mqo (KHQ06_09615), mqo (KHQ06_26715), mqo (KHQ06_32870).

Pyruvate oxidation, pyruvate => acetyl-CoA (module M00307, complete in this genome)
(1) Pyruvate + Thiamin diphosphate => 2-(alpha-Hydroxyethyl)thiamine diphosphate. Pyruvate + Thiamin diphosphate <=> 2-(alpha-Hydroxyethyl)thiamine diphosphate + CO2 (R00014, EC 1.2.4.1). Catalysed by pyruvate dehydrogenase E1 component subunit alpha: pdhA (KHQ06_16510), pdhA (KHQ06_23695); pyruvate dehydrogenase E1 component subunit beta: KHQ06_16505, KHQ06_23700; pyruvate dehydrogenase E1 component: aceE (KHQ06_15860).
(2) 2-(alpha-Hydroxyethyl)thiamine diphosphate + Enzyme N6-(lipoyl)lysine <=> [Dihydrolipoyllysine-residue acetyltransferase] S-acetyldihydrolipoyllysine + Thiamin diphosphate (R03270, EC 1.2.4.1). Catalysed by pyruvate dehydrogenase E1 component subunit alpha: pdhA; pyruvate dehydrogenase E1 component subunit beta: KHQ06_16505, KHQ06_23700; pyruvate dehydrogenase E1 component: aceE.
(3) [Dihydrolipoyllysine-residue acetyltransferase] S-acetyldihydrolipoyllysine <=> Acetyl-CoA + Enzyme N6-(dihydrolipoyl)lysine. Acetyl-CoA + Enzyme N6-(dihydrolipoyl)lysine <=> CoA + [Dihydrolipoyllysine-residue acetyltransferase] S-acetyldihydrolipoyllysine (R02569, EC 2.3.1.12). Catalysed by pyruvate dehydrogenase E2 component (dihydrolipoyllysine-residue acetyltransferase): KHQ06_16500, sucB (KHQ06_16695), KHQ06_23705.
  Alternative to steps 1-3: Pyruvate => Acetyl-CoA. Pyruvate + CoA + NAD+ <=> Acetyl-CoA + CO2 + NADH + H+ (R00209, EC 1.2.1.104). Catalysed by pyruvate dehydrogenase E1 component subunit alpha: pdhA; pyruvate dehydrogenase E1 component subunit beta: KHQ06_16505, KHQ06_23700; pyruvate dehydrogenase E1 component: aceE; dihydrolipoyl dehydrogenase: lpdA; pyruvate dehydrogenase E2 component (dihydrolipoyllysine-residue acetyltransferase): KHQ06_16500, sucB, KHQ06_23705. Alternatively: 2 Reduced ferredoxin + Acetyl-CoA + CO2 + 2 H+ <=> 2 Oxidized ferredoxin + Pyruvate + CoA (R01196, EC 1.2.7.11). Catalysed by 2-oxoglutarate/2-oxoacid ferredoxin oxidoreductase subunit alpha: KHQ06_28800; 2-oxoglutarate/2-oxoacid ferredoxin oxidoreductase subunit beta: KHQ06_28795.
(4) Enzyme N6-(dihydrolipoyl)lysine <=> Enzyme N6-(lipoyl)lysine. Reaction R07618 (lpdA), as in step 6 of module M00009.

Further reactions
  Oxaloacetate => Phosphoenolpyruvate. GTP + Oxaloacetate <=> GDP + Phosphoenolpyruvate + CO2 (R00431, EC 4.1.1.32). Catalysed by phosphoenolpyruvate carboxykinase (GTP): KHQ06_04875, KHQ06_29340.
  Oxaloacetate => Phosphoenolpyruvate. ITP + Oxaloacetate <=> IDP + Phosphoenolpyruvate + CO2 (R00726, EC 4.1.1.32). Catalysed by phosphoenolpyruvate carboxykinase (GTP): KHQ06_04875, KHQ06_29340.

Modules complete in this genome
  Citrate cycle, first carbon oxidation, oxaloacetate => 2-oxoglutarate (M00010)
  Citrate cycle, second carbon oxidation, 2-oxoglutarate => oxaloacetate (M00011)
  Citrate cycle (TCA cycle, Krebs cycle) (M00009)
  Pyruvate oxidation, pyruvate => acetyl-CoA (M00307)
  Methylcitrate cycle (M00982)
